Leukotriene B4 biosynthesis in Camarhynchus parvulus

Class: Lipid metabolism. Proteins placed by automatic annotation (unreviewed entries).

Member: leukotriene-A4 hydrolase (EC 3.3.2.6). Genes: LTA4H (A0A8C3NEZ1)
  leukotriene A4 + H2O = leukotriene B4 [RHEA:22324]
